Protein biosynthesis > ribosome biogenesis > small ribosomal subunit (SSU)
Panicum hallii, MapMan bin assignment (PLAZA 5.0)

Identifier: 17.1.3
Parent bin: Protein biosynthesis > ribosome biogenesis
Child terms with annotated genes: Protein biosynthesis > ribosome biogenesis > small ribosomal subunit (SSU) > SSU proteome (85); Protein biosynthesis > ribosome biogenesis > small ribosomal subunit (SSU) > SSU processome (31)

Protein biosynthesis > ribosome biogenesis > small ribosomal subunit (SSU) > SSU proteome (85):
- Pahal.1G046200
- Pahal.1G095600
- Pahal.1G195800
- Pahal.1G255700
- Pahal.1G278200
- Pahal.1G305100
- Pahal.1G385700
- Pahal.1G436000
- Pahal.2G040300
- Pahal.2G053500
- Pahal.2G070600
- Pahal.2G086400
- Pahal.2G087100
- Pahal.2G132600
- Pahal.2G377300
- Pahal.2G420200
- Pahal.2G437100
- Pahal.2G443400
- Pahal.2G446800
- Pahal.2G451200
- Pahal.2G455900
- Pahal.2G483500
- Pahal.3G013400
- Pahal.3G120100
- Pahal.3G130100
- Pahal.3G189600
- Pahal.3G216100
- Pahal.3G240800
- Pahal.3G247400
- Pahal.3G254300
- Pahal.3G272500
- Pahal.3G308300
- Pahal.3G327700
- Pahal.3G431900
- Pahal.3G432200
- Pahal.3G433400
- Pahal.3G443500
- Pahal.4G042000
- Pahal.4G109200
- Pahal.4G113100
- Pahal.4G259600
- Pahal.4G310300
- Pahal.4G337400
- Pahal.4G348100
- Pahal.5G010000
- Pahal.5G097800
- Pahal.5G101600
- Pahal.5G176200
- Pahal.5G201700
- Pahal.5G380800
- Pahal.5G436300
- Pahal.5G537500
- Pahal.6G015100
- Pahal.6G015200
- Pahal.6G044200
- Pahal.6G303200
- Pahal.7G104800
- Pahal.7G110200
- Pahal.7G131800
- Pahal.7G140500
- Pahal.7G150100
- Pahal.7G209500
- Pahal.7G289500
- Pahal.8G014500
- Pahal.8G143800
- Pahal.8G223200
- Pahal.8G240200
- Pahal.9G033400
- Pahal.9G035900
- Pahal.9G041700
- Pahal.9G049800
- Pahal.9G054800
- Pahal.9G070000
- Pahal.9G253200
- Pahal.9G426600
- Pahal.9G436400
- Pahal.9G447800
- Pahal.9G469500
- Pahal.9G499300
- Pahal.9G531300
- Pahal.9G560000
- Pahal.9G565100
- Pahal.9G580900
- Pahal.9G592100
- Pahal.9G639800

Protein biosynthesis > ribosome biogenesis > small ribosomal subunit (SSU) > SSU processome (31):
- Pahal.7G325701
- Pahal.7G267900
- Pahal.2G106400
- Pahal.9G471400
- Pahal.9G098600
- Pahal.1G394500
- Pahal.9G602100
- Pahal.2G459600
- Pahal.4G039300
- Pahal.4G272200
- Pahal.7G080300
- Pahal.2G090100
- Pahal.9G171500
- Pahal.9G451100
- Pahal.5G063200
- Pahal.7G242400
- Pahal.5G129100
- Pahal.3G210400
- Pahal.7G273500
- Pahal.5G538000
- Pahal.6G037400
- Pahal.5G118600
- Pahal.2G068100
- Pahal.7G340400
- Pahal.5G419800
- Pahal.9G230100
- Pahal.4G069300
- Pahal.2G459000
- Pahal.9G155900
- Pahal.2G004600
- Pahal.3G041300
